Glycogen biosynthesis in Dasyornis broadbenti

Class: Glycan biosynthesis. Proteins placed by automatic annotation (unreviewed entries).

Member: glycogen(starch) synthase (EC 2.4.1.11). Genes: Gys2 (DASBRO_R12509, A0A7K6HZM8)
  [(1->4)-alpha-D-glucosyl](n) + UDP-alpha-D-glucose = [(1->4)-alpha-D-glucosyl](n+1) + UDP + H(+) [RHEA:18549]
Member: UTP--glucose-1-phosphate uridylyltransferase (EC 2.7.7.9). Genes: Ugp2 (DASBRO_R11101, A0A7K6IDP1)
  alpha-D-glucose 1-phosphate + UTP + H(+) = UDP-alpha-D-glucose + diphosphate [RHEA:19889]
